Organism: Solanum tuberosum
Source: MapMan bin assignment (Mercator4 v7, UniTato)

Genes assigned to this bin (5):
Soltu.DM.09G023730, Soltu.DM.06G022200, Soltu.DM.12G008880, Soltu.DM.01G020840, Soltu.DM.03G037290

MapMan bin: 14 > 5 > 7 > 10 > 7
Identifier: 14.5.7.10.7
Parent bin: RNA biosynthesis > DNA-binding transcriptional regulation > beta-hairpin exposed by alpha/beta-scaffold structure > ERF transcription factor activity
